EMBL GEMs Bradyrhizobium erythrophlei MT12: Alternate Carbon Metabolism
Organism: Bradyrhizobium erythrophlei MT12
108 reactions and 118 genes.
The model file names no subsystems; reactions are grouped by the subsystem or pathway that their identifiers have in BiGG, VMH, KEGG or MetaCyc, so a group may be only a fragment of its pathway.

1. 2hh24dd hydratase
   H2O + 2-Hydroxyhepta-2-4-dienedioate -> 2,4-Dihydroxyhept-2-enedioate  (cytosol)
   Genes: WP_092125092.1

2. 2,4-dihydroxyhept-2-ene-1,7-dioic acid aldolase, EC 4.1.2.52
   2,4-Dihydroxyhept-2-enedioate -> Pyruvate + Succinic semialdehyde  (cytosol)
   Genes: WP_092125098.1

3. 2-dehydro-3-deoxy-6-phosphogalactonate aldolase, EC 4.1.2.55
   2-Dehydro-3-deoxy-D-galactonate 6-phosphate <-> Glyceraldehyde 3-phosphate + Pyruvate  (cytosol)
   Genes: WP_092114533.1

4. Methylisocitrate lyase, EC 4.1.3.30
   Methylisocitrate <-> Pyruvate + Succinate  (cytosol)
   Genes: WP_092114890.1

5. 3-hydroxycinnamate hydroxylase, EC 1.14.13.127
   3-hydroxycinnamic acid + H+ + NADH + O2 -> 2,3-dihydroxicinnamic acid + H2O + NAD+  (cytosol)
   Genes: WP_092124468.1

6. 2,3-dihydroxycinnamate 1,2-dioxygenase, EC 1.13.11.16
   2,3-dihydroxicinnamic acid + O2 -> H+ + 2-hydroxy-6-ketononatrienedioate  (cytosol)
   Genes: WP_092118505.1

7. 2-hydroxy-6-ketononotrienedioate hydrolase, EC 3.7.1.14
   H2O + 2-hydroxy-6-ketononatrienedioate -> Fumarate + H+ + 2-Oxopent-4-enoate  (cytosol)
   Genes: WP_092124286.1

8. 2-oxopent-4-enoate hydratase, EC 4.2.1.80
   H2O + 2-Oxopent-4-enoate -> 4-Hydroxy-2-oxopentanoate  (cytosol)
   Genes: WP_092115423.1 or WP_092125092.1

9. 4-hydroxy-2-oxopentanoate aldolase, EC 4.1.3.39
   4-Hydroxy-2-oxopentanoate -> Acetaldehyde + Pyruvate  (cytosol)

10. Aldehyde dehydrogenase (acetaldehyde, NAD), EC 1.2.1.5
   Acetaldehyde + H2O + NAD+ -> Acetate + 2 H+ + NADH  (cytosol)
   Genes: WP_092115242.1 or WP_092123944.1 or WP_092124444.1 or WP_092125427.1 or WP_092126860.1

11. Aldehyde dehydrogenase (acetaldehyde, NADP), EC 1.2.1.5
   Acetaldehyde + H2O + NADP+ -> Acetate + 2 H+ + NADPH  (cytosol)
   Genes: WP_092115242.1

12. 3-(3-hydroxy-phenyl)propionate hydroxylase, EC 1.14.13.127
   3-(3-hydroxy-phenyl)propionate + H+ + NADH + O2 -> 3-(2,3-Dihydroxyphenyl)propanoate + H2O + NAD+  (cytosol)
   Genes: WP_092124468.1

13. 2,3-dihydroxypheylpropionate 1,2-dioxygenase, EC 1.13.11.16
   3-(2,3-Dihydroxyphenyl)propanoate + O2 -> H+ + 2-Hydroxy-6-oxonona-2,4-diene-1,9-dioate  (cytosol)
   Genes: WP_092118505.1

14. 2-hydroxy-6-ketonona-2,4-dienedioic acid hydrolase, EC 3.7.1.14
   H2O + 2-Hydroxy-6-oxonona-2,4-diene-1,9-dioate -> H+ + 2-Oxopent-4-enoate + Succinate  (cytosol)
   Genes: WP_092124286.1

15. 5-dehydro-D-gluconate reductase, EC 1.1.1.69
   5-Dehydro-D-gluconate + H+ + NADPH <-> D-Gluconate + NADP+  (cytosol)
   Genes: WP_092113828.1 or WP_092115492.1

16. Gluconokinase, EC 2.7.1.12
   ATP + D-Gluconate -> 6-Phospho-D-gluconate + ADP + H+  (cytosol)
   Genes: WP_092116167.1

17. Arabinose-5-phosphate isomerase, EC 5.3.1.13
   D-Ribulose 5-phosphate <-> D-Arabinose 5-phosphate  (cytosol)
   Genes: WP_092123768.1

18. N-acetylmuramate 6-phosphate hydrolase, EC 4.2.1.126
   N-acetylmuramate 6-phosphate + H2O -> N-Acetyl-D-glucosamine 6-phosphate + D-Lactate  (cytosol)

19. Alcohol dehydrogenase (methanol), EC 1.1.1.244
   Methanol + NAD+ <-> Formaldehyde + H+ + NADH  (cytosol)
   Genes: WP_092124399.1

20. Alcohol dehydrogenase (glycerol), EC 1.1.1.72
   D-Glyceraldehyde + H+ + NADH <-> Glycerol + NAD+  (cytosol)
   Genes: WP_092125859.1

21. Glycerol kinase, EC 2.7.1.30
   ATP + Glycerol -> ADP + Glycerol 3-phosphate + H+  (cytosol)
   Genes: WP_092123068.1

22. Glycerol-3-phosphate dehydrogenase (NADP), EC 1.1.1.94
   Glycerol 3-phosphate + NADP+ <-> Dihydroxyacetone phosphate + H+ + NADPH  (cytosol)
   Genes: WP_092121220.1

23. Alkaline phosphatase, EC 3.1.3.2
   Dihydroxyacetone phosphate + H2O -> Dihydroxyacetone + Phosphate  (cytosol)
   Genes: WP_092121356.1

24. Dihydroxyacetone phosphotransferase, EC 2.7.1.121
   Dihydroxyacetone + Phosphoenolpyruvate -> Dihydroxyacetone phosphate + Pyruvate  (cytosol)
   Genes: WP_092118678.1 and WP_092118687.1 and WP_092118690.1 and WP_092120197.1 and WP_092122862.1

25. Alcohol dehydrogenase (butanol), EC 1.1.1, 1.1.1.-
   NAD+ + Butanol <-> Butanal + H+ + NADH  (cytosol)
   Genes: WP_092114870.1

26. Aldehyde dehydrogenase (butanal, NAD)
   Butanal + H2O + NAD+ -> Butyrate (n-C4:0) + 2 H+ + NADH  (cytosol)
   Genes: WP_092123944.1

27. Acetyl-CoA:butyrate-CoA transferase, EC 2.8.3.8
   Acetyl-CoA + Butyrate (n-C4:0) -> Acetate + Butanoyl-CoA  (cytosol)
   Genes: WP_092116899.1 and WP_092123540.1

28. Aldehyde dehydrogenase (phenylacetaldehyde, NAD), EC 1.2.1.5
   H2O + NAD+ + Phenylacetaldehyde <-> 2 H+ + NADH + Phenylacetic acid  (cytosol)
   Genes: WP_092125532.1

29. Phenylacetate-CoA ligase, EC 6.2.1.30
   ATP + CoA + Phenylacetic acid -> AMP + Phenylacetyl-CoA + Diphosphate  (cytosol)
   Genes: WP_092125028.1

30. Ring 1,2-phenylacetyl-CoA epoxidase (NADPH)
   H+ + NADPH + O2 + Phenylacetyl-CoA -> H2O + NADP+ + Ring 1,2-epoxyphenylacetyl-CoA  (cytosol)

31. Ring 1,2-epoxyphenylacetyl-CoA isomerase (oxepin-CoA forming)
   Ring 1,2-epoxyphenylacetyl-CoA <-> 2-oxepin-2(3H)-ylideneacetyl-CoA  (cytosol)
   Genes: WP_092124385.1

32. Oxepin-CoA hydrolase/ 3-oxo-5,6-dehydrosuberyl-CoA semialdehyde dehydrogenase (NADP+)
   2-oxepin-2(3H)-ylideneacetyl-CoA + 2 H2O + NADP+ -> 3-oxo-5,6-dehydrosuberyl-CoA + 2 H+ + NADPH  (cytosol)
   Genes: WP_092124384.1

33. 3-oxo-5,6-dehydrosuberyl-CoA thiolase, EC 2.3.1.223
   3-oxo-5,6-dehydrosuberyl-CoA + CoA -> 2,3-dehydroadipyl-CoA + Acetyl-CoA  (cytosol)
   Genes: WP_092124385.1 and WP_092124506.1

34. 2,3-dehydroadipyl-CoA hydratase, EC 4.2.1.17
   2,3-dehydroadipyl-CoA + H2O <-> (3S)-3-Hydroxyadipyl-CoA  (cytosol)
   Genes: WP_092115680.1 or WP_092124507.1

35. 3-hydroxyadipyl-CoA dehydrogenase (NAD+), EC 1.1.1.35
   (3S)-3-Hydroxyadipyl-CoA + NAD+ <-> H+ + NADH + 3-Oxoadipyl-CoA  (cytosol)

36. Acetyl-CoA:hexanoate-CoA transferase, EC 2.8.3.8
   Acetyl-CoA + Hexanoate (n-C6:0) -> Acetate + Hexanoyl-CoA (n-C6:0CoA)  (cytosol)
   Genes: WP_092116899.1 and WP_092123540.1

37. Aldehyde dehydrogenase (propanal, NADP)
   H2O + NADP+ + Propanal -> 2 H+ + NADPH + Propionate (n-C3:0)  (cytosol)
   Genes: WP_092115242.1

38. Acetate-CoA ligase (ADP-forming), EC 6.2.1.13
   ATP + CoA + Propionate (n-C3:0) -> ADP + Phosphate + Propanoyl-CoA  (cytosol)
   Genes: WP_092126420.1

39. 2-methylcitrate synthase, EC 2.3.3.5
   H2O + Oxaloacetate + Propanoyl-CoA -> 2-Methylcitrate + CoA + H+  (cytosol)

40. 2-methylcitrate dehydratase, EC 4.2.1.79
   2-Methylcitrate -> Cis-2-Methylaconitate + H2O  (cytosol)
   Genes: WP_092115785.1 or WP_092121983.1 or WP_092126062.1

41. 2-methylisocitrate dehydratase, EC 4.2.1.99
   Cis-2-Methylaconitate + H2O <-> Methylisocitrate  (cytosol)
   Genes: WP_092121551.1

42. Allantoate amidohydrolase, EC 3.5.3.9
   Allantoate + 2 H+ + 2 H2O -> CO2 + 2 Ammonium + (-)-Ureidoglycolate  (cytosol)
   Genes: WP_092124846.1

43. L-fucose isomerase, EC 5.3.1.3
   D Arabinose <-> D-Ribulose  (cytosol)
   Genes: WP_092120311.1

44. L-arabinose isomerase, EC 5.3.1.4
   L-Arabinose <-> L-Ribulose  (cytosol)

45. L-ribulokinase (L-ribulose), EC 2.7.1.16
   ATP + L-Ribulose -> ADP + H+ + L-Ribulose 5-phosphate  (cytosol)

46. L-ribulose-phosphate 4-epimerase, EC 5.1.3.4
   L-Ribulose 5-phosphate <-> D-Xylulose 5-phosphate  (cytosol)
   Genes: WP_092125118.1

47. 3,5-cyclic-nucleotide phosphodiesterase
   H2O + Cyclic diguanosine monophosphate -> H+ + 5-Phosphoguanylyl(3->5)guanosine  (cytosol)
   Genes: WP_092115448.1 or WP_092118970.1 or WP_092119343.1 or WP_092119355.1 or WP_092120531.1 or WP_092124094.1 or WP_092125361.1 or WP_092126411.1

48. 2-dehydro-3-deoxygluconokinase, EC 2.7.1.45
   2-Dehydro-3-deoxy-D-gluconate + ATP -> 2-Dehydro-3-deoxy-D-gluconate 6-phosphate + ADP + H+  (cytosol)
   Genes: WP_092113055.1

49. Deoxyribokinase, EC 2.7.1.15
   ATP + Deoxyribose -> 2-Deoxy-D-ribose 5-phosphate + ADP + H+  (cytosol)
   Genes: WP_092122605.1 or WP_092124617.1 or WP_092124969.1

50. Deoxyribose-phosphate aldolase, EC 4.1.2.4
   2-Deoxy-D-ribose 5-phosphate -> Acetaldehyde + Glyceraldehyde 3-phosphate  (cytosol)
   Genes: WP_092124614.1

51. Phosphopentomutase 2 (deoxyribose), EC 5.4.2.7
   2-Deoxy-D-ribose 1-phosphate <-> 2-Deoxy-D-ribose 5-phosphate  (cytosol)

52. D(-)-tartrate dehydratase, EC 4.2.1.81
   D-tartrate -> H2O + Oxaloacetate  (cytosol)
   Genes: WP_092115380.1 or WP_092126881.1

53. Glycerol-2-phosphate phosphatase, EC 3.1.3.19
   Glycerol 2-phosphate + H2O -> Glycerol + Phosphate  (cytosol)
   Genes: WP_092123628.1

54. Galactarate dehydratase, EC 4.2.1.42
   D-Galactarate -> 5-Dehydro-4-deoxy-D-glucarate + H2O  (cytosol)
   Genes: WP_092124443.1

55. 5-dehydro-4-deoxyglucarate aldolase, EC 4.1.2.20
   5-Dehydro-4-deoxy-D-glucarate -> 2-Hydroxy-3-oxopropanoate + Pyruvate  (cytosol)
   Genes: WP_092115292.1 or WP_092125098.1

56. Hydroxypyruvate isomerase, EC 5.3.1.22
   Hydroxypyruvate <-> 2-Hydroxy-3-oxopropanoate  (cytosol)
   Genes: WP_092115059.1 or WP_092125053.1

57. Tartronate semialdehyde reductase, EC 1.1.1.60
   2-Hydroxy-3-oxopropanoate + H+ + NADH <-> (R)-Glycerate + NAD+  (cytosol)
   Genes: WP_092113752.1 or WP_092115058.1 or WP_092121885.1 or WP_092123280.1 or WP_092125052.1

58. Galactonate dehydratase, EC 4.2.1.6
   D-Galactonate -> 2-Dehydro-3-deoxy-D-galactonate + H2O  (cytosol)
   Genes: WP_092114533.1 or WP_092119365.1

59. 2-dehydro-3-deoxygalactonokinase, EC 2.7.1.58
   2-Dehydro-3-deoxy-D-galactonate + ATP -> 2-Dehydro-3-deoxy-D-galactonate 6-phosphate + ADP + H+  (cytosol)
   Genes: WP_092125642.1

60. Glucarate dehydratase, EC 4.2.1.40
   D-Glucarate -> 5-Dehydro-4-deoxy-D-glucarate + H2O  (cytosol)
   Genes: WP_092124445.1

61. Hexokinase (D-mannose:ATP), EC 2.7.1.7
   ATP + D-Mannose -> ADP + H+ + D-Mannose 6-phosphate  (cytosol)
   Genes: WP_092124363.1

62. Mannose-6-phosphate isomerase, EC 5.3.1.8
   D-Mannose 6-phosphate <-> D-Fructose 6-phosphate  (cytosol)
   Genes: WP_092117744.1

63. Phosphomannomutase, EC 5.4.2.8
   D-Mannose 1-phosphate <-> D-Mannose 6-phosphate  (cytosol)
   Genes: WP_092122602.1

64. Hydroxypyruvate reductase (NADH), EC 1.1.1.81
   H+ + Hydroxypyruvate + NADH -> (R)-Glycerate + NAD+  (cytosol)
   Genes: WP_092117393.1 or WP_092120726.1 or WP_092123681.1 or WP_092124213.1

65. Hydroxypyruvate reductase (NADPH), EC 1.1.1.81
   H+ + Hydroxypyruvate + NADPH -> (R)-Glycerate + NADP+  (cytosol)
   Genes: WP_092123681.1

66. Ketoinositol reductase
   Myo-Inositol + NADP+ <-> H+ + NADPH + 2-Inosose  (cytosol)
   Genes: WP_092119727.1

67. Lactaldehyde dehydrogenase, EC 1.2.1.22
   H2O + L-Lactaldehyde + NAD+ -> 2 H+ + L-Lactate + NADH  (cytosol)
   Genes: WP_092115242.1 or WP_092123944.1 or WP_092125427.1 or WP_092125859.1

68. Lacaldehyde reductase (S-propane-1,2-diol forming), EC 1.1.1.77
   H+ + L-Lactaldehyde + NADH <-> (S)-Propane-1,2-diol + NAD+  (cytosol)
   Genes: WP_092116701.1

69. Malate decarboxylating oxidoreductase (decarboxylating), EC 1.1.1.83
   D-Malate + NAD+ -> CO2 + NADH + Pyruvate  (cytosol)
   Genes: WP_092123721.1 or WP_092125041.1

70. Methylmalonyl-CoA mutase, EC 5.4.99.2
   Succinyl-CoA -> (R)-Methylmalonyl-CoA  (cytosol)
   Genes: WP_092114449.1 or (WP_092125167.1 and WP_092125169.1)

71. Methylmalonyl-CoA epimerase, EC 5.1.99.1
   (R)-Methylmalonyl-CoA <-> (S)-Methylmalonyl-CoA  (cytosol)
   Genes: WP_092114633.1 or WP_092121914.1

72. Methylmalonyl-CoA decarboxylase, EC 4.1.1.9
   H+ + (S)-Methylmalonyl-CoA -> CO2 + Propanoyl-CoA  (cytosol)

73. Phosphoglycolate phosphatase, EC 3.1.3.18
   2-Phosphoglycolate + H2O -> Glycolate + Phosphate  (cytosol)
   Genes: WP_092116034.1 or WP_092125326.1 or WP_092127176.1

74. Phosphoglucomutase, EC 5.4.2.5
   D-Glucose 1-phosphate <-> D-Glucose 6-phosphate  (cytosol)
   Genes: WP_092116559.1 or WP_092116651.1 or WP_092117402.1 or WP_092124509.1 or WP_092126147.1

75. Alpha,alpha-trehalose-phosphate synthase (UDP-forming), EC 2.4.1.15
   D-Glucose 6-phosphate + UDPglucose -> H+ + Alpha,alpha'-Trehalose 6-phosphate + UDP  (cytosol)
   Genes: WP_092121948.1

76. Trehalose-6-phosphate hydrolase, EC 3.2.1.93
   H2O + Alpha,alpha'-Trehalose 6-phosphate -> D-Glucose 6-phosphate + D-Glucose  (cytosol)
   Genes: WP_092120378.1

77. Trehalose-phosphatase, EC 3.1.3.12
   H2O + Alpha,alpha'-Trehalose 6-phosphate -> Phosphate + Trehalose  (cytosol)
   Genes: WP_092121946.1 or WP_092121948.1

78. Maltose trehalose isomerase, EC 5.4.99.16
   Trehalose <-> Maltose  (cytosol)
   Genes: WP_092120375.1 or WP_092125959.1

79. Amylomaltase (maltotriose), EC 2.4.1.25
   Maltose + Maltotriose -> D-Glucose + Maltotetraose  (cytosol)
   Genes: WP_092116173.1

80. Amylomaltase (maltotetraose), EC 2.4.1.25
   Maltose + Maltotetraose -> D-Glucose + Maltopentaose  (cytosol)
   Genes: WP_092116173.1

81. Amylomaltase (maltopentaose), EC 2.4.1.25
   Maltose + Maltopentaose -> D-Glucose + Maltohexaose  (cytosol)
   Genes: WP_092116173.1

82. Amylomaltase (maltohexaose), EC 2.4.1.25
   Maltose + Maltohexaose -> D-Glucose + Maltoheptaose  (cytosol)
   Genes: WP_092116173.1

83. Maltodextrin glucosidase (maltoheptaose), EC 3.2.1.20
   H2O + Maltoheptaose -> D-Glucose + Maltohexaose  (cytosol)
   Genes: WP_092120378.1

84. Maltodextrin glucosidase (maltohexaose), EC 3.2.1.20
   H2O + Maltohexaose -> D-Glucose + Maltopentaose  (cytosol)
   Genes: WP_092120378.1

85. Maltodextrin glucosidase (maltopentaose), EC 3.2.1.74
   H2O + Maltopentaose -> D-Glucose + Maltotetraose  (cytosol)
   Genes: WP_092120378.1

86. Maltodextrin glucosidase (maltotetraose)
   H2O + Maltotetraose -> D-Glucose + Maltotriose  (cytosol)
   Genes: WP_092120378.1

87. Maltodextrin glucosidase (maltotriose), EC 3.2.1.20
   H2O + Maltotriose -> D-Glucose + Maltose  (cytosol)
   Genes: WP_092120378.1

88. Maltooligosyltrehalose synthase (maltotetraose)
   Maltotetraose -> Maltosyltrehalose  (cytosol)
   Genes: WP_092116184.1

89. Maltooligosyltrehalose trehalohydrolase (maltosyltrehalose)
   H2O + Maltosyltrehalose -> Maltose + Trehalose  (cytosol)
   Genes: WP_092116182.1

90. Maltooligosyltrehalose synthase (maltopentaose)
   Maltopentaose -> Maltotriosyltrehalose  (cytosol)
   Genes: WP_092116184.1

91. Maltooligosyltrehalose trehalohydrolase (maltotriosyltrehalose)
   H2O + Maltotriosyltrehalose -> Maltotriose + Trehalose  (cytosol)
   Genes: WP_092116182.1

92. Maltooligosyltrehalose synthase (maltohexaose)
   Maltohexaose -> Maltotetraosyltrehalose  (cytosol)
   Genes: WP_092116184.1

93. Maltooligosyltrehalose trehalohydrolase (maltotetraosyltrehalose)
   H2O + Maltotetraosyltrehalose -> Maltotetraose + Trehalose  (cytosol)
   Genes: WP_092116182.1

94. Maltooligosyltrehalose synthase (maltoheptaose)
   Maltoheptaose -> Maltopentaosyltrehalose  (cytosol)
   Genes: WP_092116184.1

95. Maltooligosyltrehalose trehalohydrolase (maltopentaosyltrehalose)
   H2O + Maltopentaosyltrehalose -> Maltopentaose + Trehalose  (cytosol)
   Genes: WP_092116182.1

96. Sucrose hydrolyzing enzyme, EC 3.2.1.48
   H2O + Sucrose -> D-Fructose + D-Glucose  (cytosol)
   Genes: WP_092120378.1

97. Hexokinase (D-fructose:ATP), EC 2.7.1.4
   ATP + D-Fructose -> ADP + D-Fructose 6-phosphate + H+  (cytosol)
   Genes: WP_092116637.1 or WP_092124363.1

98. Taurine dioxygenase, EC 1.14.11.17
   2-Oxoglutarate + O2 + Taurine -> Aminoacetaldehyde + CO2 + H+ + Sulfite + Succinate  (cytosol)
   Genes: WP_092120270.1

99. UDPglucose 4-epimerase, EC 5.1.3.2
   UDPglucose <-> UDPgalactose  (cytosol)
   Genes: WP_092115483.1 or WP_092115523.1 or WP_092115724.1 or WP_092125248.1 or WP_092125499.1 or WP_092125835.1

100. Uridine hydrolase, EC 3.2.2.3
   H2O + Uridine -> D-Ribose + Uracil  (cytosol)

101. Ribokinase, EC 2.7.1.15
   ATP + D-Ribose -> ADP + H+ + Alpha-D-Ribose 5-phosphate  (cytosol)
   Genes: WP_092122605.1 or WP_092124617.1 or WP_092124969.1 or WP_092124970.1

102. 3-methyl-2-oxopentanoate dehydrogenase (ferredoxin)
   (S)-3-Methyl-2-oxopentanoate + CoA + Ferredoxin (oxidized form 4:2) <-> CO2 + H+ + 2-Methylbutanoyl-CoA + Ferredoxin (reduced form 4:2)  (cytosol)

103. Formyl-CoA Transferase, EC 2.8.3.16
   Formyl-CoA + Oxalate <-> Formate + Oxalyl-CoA  (cytosol)
   Genes: WP_092125280.1

104. Oxalyl-CoA decarboxylase, EC 4.1.1.8
   H+ + Oxalyl-CoA -> CO2 + Formyl-CoA  (cytosol)
   Genes: WP_092127060.1

105. Gamma-glutamyl-gamma aminobutyric acid dehydrogenase, EC 1.2.1.-
   Gamma-glutamyl-gamma-butyraldehyde + H2O + NADP+ <-> Gamma-glutamyl-gamma aminobutyric acid + 2 H+ + NADPH  (cytosol)
   Genes: WP_092125427.1

106. Gamma-glutamyl-gamma-aminobutyric acid hydrolase, EC 3.5.1.94
   Gamma-glutamyl-gamma aminobutyric acid + H2O -> 4-Aminobutanoate + L-Glutamate  (cytosol)
   Genes: WP_092114688.1

107. Gamma glutamyl putrescine synthase, EC 6.3.1.11
   ATP + L-Glutamate + Putrescine -> ADP + Gamma-glutamyl-putrescine + H+ + Phosphate  (cytosol)

108. Gamma glutamyl putrescine oxidase
   Gamma-glutamyl-putrescine + H2O + O2 -> Gamma-glutamyl-gamma-butyraldehyde + Hydrogen peroxide + Ammonium  (cytosol)
   Genes: WP_092126964.1

Genes: WP_092125092.1, WP_092124468.1, WP_092113828.1, WP_092115492.1, WP_092123768.1, WP_092126420.1, WP_092124399.1, WP_092125859.1, WP_092114870.1, WP_092125532.1, WP_092115242.1, WP_092123944.1, WP_092124444.1, WP_092125427.1, WP_092126860.1, WP_092121356.1, WP_092124846.1, WP_092116173.1, WP_092120311.1, WP_092116899.1, WP_092123540.1, WP_092115448.1, WP_092118970.1, WP_092119343.1, WP_092119355.1, WP_092120531.1, WP_092124094.1, WP_092125361.1, WP_092126411.1, WP_092125642.1, WP_092113055.1, WP_092114533.1, WP_092115680.1, WP_092124507.1, WP_092118678.1, WP_092118687.1, WP_092118690.1, WP_092120197.1, WP_092122862.1, WP_092118505.1, WP_092125098.1, WP_092122605.1, WP_092124617.1, WP_092124969.1, WP_092124614.1, WP_092115380.1, WP_092126881.1, WP_092125280.1, WP_092123628.1, WP_092121220.1, WP_092124443.1, WP_092119365.1, WP_092114688.1, WP_092126964.1, WP_092115292.1, WP_092124445.1, WP_092123068.1, WP_092116167.1, WP_092124363.1, WP_092116637.1, WP_092124286.1, WP_092115059.1, WP_092125053.1, WP_092117393.1, WP_092120726.1, WP_092123681.1, WP_092124213.1, WP_092119727.1, WP_092116701.1, WP_092123721.1, WP_092125041.1, WP_092117744.1, WP_092115785.1, WP_092121983.1, WP_092126062.1, WP_092114890.1, WP_092121551.1, WP_092120378.1, WP_092114633.1, WP_092121914.1, WP_092114449.1, WP_092125167.1, WP_092125169.1, WP_092116182.1, WP_092116184.1, WP_092120375.1, WP_092125959.1, WP_092115423.1, WP_092127060.1, WP_092124384.1, WP_092124385.1, WP_092124506.1, WP_092125028.1, WP_092116034.1, WP_092125326.1, WP_092127176.1, WP_092116559.1, WP_092116651.1, WP_092117402.1, WP_092124509.1, WP_092126147.1, WP_092122602.1, WP_092124970.1, WP_092125118.1, WP_092120270.1, WP_092121946.1, WP_092121948.1, WP_092113752.1, WP_092115058.1, WP_092121885.1, WP_092123280.1, WP_092125052.1, WP_092115483.1, WP_092115523.1, WP_092115724.1, WP_092125248.1, WP_092125499.1, WP_092125835.1